Protein modification > phosphorylation > STE protein kinase superfamily > protein kinase (MAP3K-WNK)
Arabidopsis thaliana, MapMan bin assignment (PLAZA 5.0)

Identifier: 18.4.2.4
Parent bin: Protein modification > phosphorylation > STE protein kinase superfamily

Genes assigned to this bin (11):
- WNK10 (with no lysine (K) kinase 10)
- WNK9 (Protein kinase superfamily protein)
- WNK4 (with no lysine (K) kinase 4)
- WNK8 (with no lysine (K) kinase 8)
- AT5G55560 (Protein kinase superfamily protein)
- WNK6 (with no lysine (K) kinase 6)
- WNK7 (Protein kinase superfamily protein)
- WNK2 (with no lysine (K) kinase 2)
- WNK5 (with no lysine (K) kinase 5)
- WNK1 (with no lysine (K) kinase 1)
- WNK3 (with no lysine (K) kinase 3)
